Terpenoid backbone biosynthesis in Gardnerella massiliensis
Subsystem of 2759694.3 (emmamglass/bacterialvaginosis_interactions), a genome-scale metabolic model of Gardnerella massiliensis. It holds 9 reactions and 6 genes.
The model file names no subsystems; reactions are grouped by the subsystem or pathway that their identifiers have in BiGG, VMH, KEGG or MetaCyc, so a group may be only a fragment of its pathway.
The model names genes by KEGG entries, such as gva:HMPREF0424_0313. These are probably homologs, not this organism's own genes.

- 5-diphosphomevalonate + ATP => Isopentenyldiphosphate + ADP + Phosphate + CO2 in the cytosol. Atp:(R)-5-Diphosphomevalonate Carboxy-Lyase (Adding Atp; Isopentenyl-Diphosphate-Forming) (EC 4.1.1.33), encoded by gva:HMPREF0424_0313.
- Isopentenyldiphosphate <=> DMAPP in the cytosol. Isopentenylpyrophosphate Isomerase (EC 5.3.3.2), encoded by gva:HMPREF0424_0314.
- Isopentenyldiphosphate + DMAPP => PPi + H+ + Geranyldiphosphate in the cytosol. (2E,6E)-farnesyl diphosphate synthetase (EC 2.5.1.1), encoded by gva:HMPREF0424_0690.
- Geranyldiphosphate + Isopentenyldiphosphate => Farnesyldiphosphate + PPi + H+ in the cytosol. (2E,6E)-farnesyl diphosphate synthase (EC 2.5.1.10), encoded by gva:HMPREF0424_0690.
- Isopentenyldiphosphate + Farnesyldiphosphate => Geranylgeranyl diphosphate + PPi + H+ in the cytosol. Trans,Trans-Farnesyl-Diphosphate:Isopentenyl-Diphosphate Farnesyltranstransferase (EC 2.5.1.29), encoded by gva:HMPREF0424_0690.
- trans,trans,cis-Geranylgeranyl diphosphate + 7 Isopentenyldiphosphate => Bactoprenyl diphosphate + 7 PPi + 7 H+ in the cytosol. Di-Trans,Poly-Cis-Decaprenyl-Diphosphate:Isopentenyl-Diphosphate (EC 2.5.1.31), encoded by gvg:HMPREF0421_20508.
- Mevalonic acid + 2 NAD + CoA <=> HMG-CoA + 2 NADH + 2 H+ in the cytosol. Hydroxymethylglutaryl-Coa Reductase (EC 1.1.1.88), encoded by gva:HMPREF0424_0360.
- 1-Hydroxy-2-methyl-2-butenyl 4-diphosphate + NADH + H+ => H2O + NAD + DMAPP in the cytosol. (E)-4-hydroxy-3-methylbut-2-en-1-yl diphosphate reductase (EC 1.17.1.2), encoded by tfr:BR63_04245.
- NADPH + H+ + 1-Hydroxy-2-methyl-2-butenyl 4-diphosphate => H2O + NADP + Isopentenyldiphosphate in the cytosol. (E)-4-hydroxy-3-methylbut-2-en-1-yl diphosphate reductase (EC 1.17.1.2), encoded by tfr:BR63_04245.